Pathway: Base excision repair - Mycobacterium kansasii ATCC 12478
KEGG pathway mkn03410
Organism: Mycobacterium kansasii ATCC 12478 (Prokaryotes > Bacteria > Actinomycetota > Mycobacterium)
Derived from the reference map by orthology, which does not show that the pathway is active here.
Only part of this genome's gene assignments is listed here.
Class: Genetic Information Processing > Replication and repair

[Genes]
MKAN_17975: exodeoxyribonuclease III [K01142; EC 3.1.11.2]
MKAN_19475: endonuclease IV [K01151; EC 3.1.21.2]
MKAN_07000: DNA-3-methyladenine glycosylase [K01246; EC 3.2.2.20]
MKAN_23465: NAD-dependent DNA ligase LigA [K01972; EC 6.5.1.2]
MKAN_28025: DNA polymerase I [K02335; EC 2.7.7.7]
MKAN_12290: adenine glycosylase [K03575; EC 3.2.2.31]
MKAN_23675: uracil-DNA glycosylase [K03648; EC 3.2.2.27]
MKAN_28310: 3-methyladenine DNA glycosylase [K03652; EC 3.2.2.21]
MKAN_05455: DNA glycosylase [K05522; EC 3.2.2.-, 4.2.99.18]
MKAN_20955: DNA glycosylase [K05522; EC 3.2.2.-, 4.2.99.18]
MKAN_09035: DNA lyase [K10563; EC 3.2.2.23, 4.2.99.18]
MKAN_24070: 5-hydroxymethyluracil DNA glycosylase [K10563; EC 3.2.2.23, 4.2.99.18]
MKAN_12830: endonuclease III [K10773; EC 3.2.2.-, 4.2.99.18]
MKAN_06290: DNA-3-methyladenine glycosylase [K13529; EC 3.2.2.21]
MKAN_01535: uracil-DNA glycosylase [K21929; EC 3.2.2.27]
MKAN_06745: hypothetical protein [K21929; EC 3.2.2.27]
